D-tagatose 6-phosphate degradation in Clostridium taeniosporum

Class: Carbohydrate metabolism. Proteins placed by automatic annotation (unreviewed entries).

Sub-pathway: D-glyceraldehyde 3-phosphate and glycerone phosphate from D-tagatose 6-phosphate
Step 1 of 2: tagatose-6-phosphate kinase (EC 2.7.1.144). Genes: pfkB (BGI42_08890, A0A1D7XKH5), BGI42_12320 (A0A1D7XMB5)
  D-tagatofuranose 6-phosphate + ATP = D-tagatofuranose 1,6-bisphosphate + ADP + H(+) [RHEA:12420]

Not placed at a step:
Other members. Genes: BGI42_12325 (A0A1D7XM72)
